MapMan bin: RNA biosynthesis > RNA polymerase III-dependent transcription > TFIIIc transcription factor complex > component TFC2/YY1
Species: Quercus lobata
Database: MapMan bin assignment (PLAZA 5.0)
Identifier: 15.4.4.2
Parent bin: RNA biosynthesis > RNA polymerase III-dependent transcription > TFIIIc transcription factor complex

Genes assigned to this bin (1):
- YY1 (zinc finger (C2H2 type) family protein)
